Organism: Oryza rufipogon
Source: OrufipogonCyc enzyme list, placed on PMN pathways by enzyme name (computationally predicted pathway/genome database)

Reactions in order:
1. UDP-α-D-glucose <=> UDP-α-D-galactose (EC 5.1.3.2)
   enzyme: UDP-glucose 4-epimerase, encoded by ORUFI09G18460, ORUFI01G11100, ORUFI08G14470, ORUFI05G30110, ORUFI09G06080

Genes (5): ORUFI09G18460, ORUFI01G11100, ORUFI08G14470, ORUFI05G30110, ORUFI09G06080

Pathway name: UDP-α-D-galactose biosynthesis

Identifier: PWY-7344
Synonyms: UDP-D-galactose biosynthesis
Pathway class: UDP-sugar Biosynthesis
Linked pathways: UDP-α-D-glucose -> UDP-α-D-glucose biosynthesis I
Evidence in the reference record: experimental

Summary (from the reference record of this pathway):
UDP-α-D-galactose is the activated form of D-galactopyranose. While it is often produced as an intermediate of galactose catabolism (see D-galactose degradation I (Leloir pathway)), this nucleotide sugar is also involved in the production of many types of polysaccharides, glycans, and glycoconjugates in both prokaryotes and eukaryotes. In prokaryotes, UDP-α-D-galactose is a common precursor for O-antigens and S-layer polysaccharides (see superpathway of UDP-glucose-derived O-antigen building blocks biosynthesis), protein glycosylation (see for example protein O-glycosylation (bacterial)) and cell wall polymers (see mycolyl-arabinogalactan-peptidoglycan complex biosynthesis). A few examples for eukaryotic polysaccharides whose biosynthesis requires UDP-α-D-galactose include xyloglucans (xyloglucan biosynthesis), glycolipids (galactolipid biosynthesis I), glycosaminoglycans (glycosaminoglycan-protein linkage region biosynthesis), glycoalkaloids (α-solanine/α-chaconine biosynthesis), fagopyritols (A series fagopyritols biosynthesis) and saponins (soybean saponin I biosynthesis).
